Organism: Dioscorea dumetorum
Source: MapMan bin assignment (PLAZA 5.0)

Genes assigned to this bin (2):
- DDU314G0086
- DDU613G0681

MapMan bin: Phytohormone action > abscisic acid > perception and signalling > receptor activities > cytoplasm-localized receptor complex > regulatory phosphatase component
Identifier: 11.1.2.1.1.2
Parent bin: Phytohormone action > abscisic acid > perception and signalling > receptor activities > cytoplasm-localized receptor complex
